A KEGG organism pathway
Organism: Chaetura pelagica (chimney swift) (Eukaryotes > Animals > Birds > other Neoaves)
Genes are placed on KEGG's reference pathway by orthology. The organism may not use every step.

Reactions:
  cis-4-Hydroxy-D-proline => 1-Pyrroline-4-hydroxy-2-carboxylate. cis-4-Hydroxy-D-proline + Oxygen <=> 1-Pyrroline-4-hydroxy-2-carboxylate + Hydrogen peroxide (R04221, EC 1.4.3.3). Catalysed by D-amino-acid oxidase: DAO (104388032).
  D-Ornithine => 5-Amino-2-oxopentanoic acid. D-Ornithine + H2O + Oxygen <=> 5-Amino-2-oxopentanoic acid + Ammonia + Hydrogen peroxide (R02457, EC 1.4.3.3). Catalysed by D-amino-acid oxidase: DAO.
  D-Arginine => 5-Guanidino-2-oxopentanoate. D-Arginine + H2O + Oxygen <=> 5-Guanidino-2-oxopentanoate + Ammonia + Hydrogen peroxide (R02923, EC 1.4.3.3). Catalysed by D-amino-acid oxidase: DAO.
  D-Aspartate => Oxaloacetate. D-Aspartate + H2O + Oxygen <=> Oxaloacetate + Ammonia + Hydrogen peroxide (R00359, EC 1.4.3.1). Catalysed by D-aspartate oxidase: DDO (104394710).
  D-Glutamine => D-Glutamate. D-Glutamine + H2O <=> D-Glutamate + Ammonia (R01579, EC 3.5.1.2). Catalysed by glutaminase: GLS (104386628).
  D-Glutamate => 5-Oxo-D-proline. D-Glutamate <=> 5-Oxo-D-proline + H2O (R01583, EC 4.2.1.48). Catalysed by D-glutamate cyclase: DGLUCY (104394155).
  L-Serine <=> D-Serine (R00589, EC 5.1.1.18). Catalysed by serine racemase: SRR (104386513).
  D-Proline => 1-Pyrroline-2-carboxylate. D-Proline + Oxygen <=> 1-Pyrroline-2-carboxylate + Hydrogen peroxide (R02894, EC 1.4.3.3). Catalysed by D-amino-acid oxidase: DAO.

Name of this pathway: D-Amino acid metabolism - Chaetura pelagica (chimney swift)
KEGG pathway cpea00470
Class: Metabolism > Metabolism of other amino acids
